MapMan bin: Carbohydrate metabolism > starch metabolism > biosynthesis > plastidial phosphoglucose isomerase
Species: Setaria viridis
Database: MapMan bin assignment (PLAZA 5.0)
Identifier: 3.2.2.1
Parent bin: Carbohydrate metabolism > starch metabolism > biosynthesis

Genes assigned to this bin (1):
- LOC117843611 (glucose-6-phosphate isomerase 1, chloroplastic)
